Glycerophospholipid metabolism in Listeria aquatica FSL S10-1188

Class: Membrane lipid metabolism. Proteins placed by automatic annotation (unreviewed entries).

Member: glycerol-3-phosphate dehydrogenase [NAD(P)(+)] (EC 1.1.1.94); glycerol-3-phosphate dehydrogenase (NAD(+)) (EC 1.1.1.8). Genes: gpsA (MAQA_08403, W7B0W3)
  sn-glycerol 3-phosphate + NAD(+) = dihydroxyacetone phosphate + NADH + H(+) [RHEA:11092]
  sn-glycerol 3-phosphate + NADP(+) = dihydroxyacetone phosphate + NADPH + H(+) [RHEA:11096]
